Streptococcus equi subsp. zooepidemicus NCTC11606
=================================================

Carbohydrate-active enzymes of this genome, by CAZy family (locus or protein name [GenBank protein]).
Taxonomy ID: 40041
Lineage: cellular organisms; Bacteria; Bacillati; Bacillota; Bacilli; Lactobacillales; Streptococcaceae; Streptococcus; Streptococcus dysgalactiae group; Streptococcus equi
Glycoside Hydrolases (GH) in 35 proteins; GlycosylTransferases (GT) in 19 proteins; Polysaccharide Lyases (PL) in 1 proteins; Carbohydrate Esterases (CE) in 3 proteins; Carbohydrate-Binding Modules (CBM) in 11 proteins

GH1
  NCTC11606_01499 (Gmud_2) [SQF54505.1]
  NCTC11606_01376 (BglH) [SQF54385.1]
  NCTC11606_01290 (Gmud_1) [SQF54302.1]
  NCTC11606_00518 (LacG) [SQF53549.1]
GH2
  NCTC11606_00722 (UidA) [SQF53750.1]
  NCTC11606_01489 (LacZ) [SQF54495.1]
GH3
  NCTC11606_00729 (Nag3) [SQF53757.1]
GH13
  NCTC11606_01726 (Amya_2) [SQF54711.1]
  NCTC11606_01408 (AmyS) [SQF54416.1]
  NCTC11606_01789 (DexB) [SQF54753.1]
GH13+CBM20
  NCTC11606_01271 (Amya_1) [SQF54283.1]
GH16+CBM40+GH33
  NCTC11606_01420 (Nana_2) [SQF54428.1]
GH18
  NCTC11606_00426 (NdoS) [SQF53459.1]
GH23
  NCTC11606_01041 [SQF54062.1]
GH25
  NCTC11606_00744 (AcM) [SQF53771.1]
GH32
  NCTC11606_00424 (ScrB) [SQF53457.1]
GH35
  NCTC11606_01419 (BgA) [SQF54427.1]
  NCTC11606_00773 (GlB) [SQF53800.1]
GH38
  NCTC11606_01503 (MngB) [SQF54509.1]
GH73
  NCTC11606_00460 (LytG) [SQF53493.1]
  NCTC11606_01118 [SQF54139.1]
  NCTC11606_01110 [SQF54131.1]
GH77
  NCTC11606_01262 (MalQ) [SQF54274.1]
GH84
  NCTC11606_01500 (NagJ) [SQF54506.1]
GH88
  NCTC11606_01310 (UgL) [SQF54322.1]
GH92
  NCTC11606_01497 [SQF54503.1]
GH125
  NCTC11606_01502 [SQF54508.1]
GH170
  NCTC11606_01289 [SQF54301.1]
GHnc
  NCTC11606_00307 [SQF53340.1]
  NCTC11606_01950 (IsaA) [SQF54908.1]
GT2
  NCTC11606_00854 (Icaa_2) [SQF53879.1]
  NCTC11606_00869 (Hyad_2) [SQF53894.1]
  NCTC11606_00224 (Icaa_1) [SQF53257.1]
  NCTC11606_00871 (ArnC) [SQF53896.1]
  NCTC11606_00866 (Hyad_1) [SQF53891.1]
  NCTC11606_01412 (YfdH) [SQF54420.1]
GT4
  NCTC11606_01407 [SQF54415.1]
  NCTC11606_01406 (MgtA) [SQF54414.1]
  NCTC11606_00875 (PimB) [SQF53900.1]
  NCTC11606_00865 [SQF53890.1]
GT5
  NCTC11606_00817 (GlgA) [SQF53842.1]
GT28
  NCTC11606_00639 (MurG) [SQF53669.1]
GT35
  NCTC11606_01261 (Glgp_2) [SQF54273.1]
  NCTC11606_00818 (Glgp_1) [SQF53843.1]
GT51
  NCTC11606_01574 (Pona_3) [SQF54568.1]
  NCTC11606_00188 (Pona_2) [SQF53223.1]
  NCTC11606_00133 (Pona_1) [SQF53172.1]
GT119
  NCTC11606_00750 (FtsW) [SQF53777.1]
  NCTC11606_00797 (RodA) [SQF53823.1]
CE4
  NCTC11606_00708 (XynD) [SQF53736.1]
CE7
  NCTC11606_00322 (CaH) [SQF53355.1]
CE9
  NCTC11606_00532 (NagA) [SQF53563.1]
CBM34+GH13
  NCTC11606_01272 [SQF54284.1]
CBM41+CBM41+CBM48+GH13
  NCTC11606_00846 (PulA) [SQF53871.1]
CBM41+CBM48+GH13
  NCTC11606_00813 (AmyX) [SQF53838.1]
CBM48+GH13
  NCTC11606_00814 (GlgB) [SQF53839.1]
CBM51+CBM32
  NCTC11606_00212 [SQF53247.1]
CBM70+PL8
  NCTC11606_01304 (HylB) [SQF54316.1]